Organism: Pseudolabrys taiwanensis. Proteins placed by automatic annotation (unreviewed entries).

Other members. Genes: lspA (DW352_24940, A0A346A4X0)

Pathway: lipoprotein biosynthesis (signal peptide cleavage) (protein modification) in Pseudolabrys taiwanensis.
